Carbohydrate-active enzymes of one genome, by CAZy family (locus or protein name [GenBank protein]).
Glycoside Hydrolases (GH) in 74 proteins; GlycosylTransferases (GT) in 43 proteins; Carbohydrate Esterases (CE) in 6 proteins; Auxiliary Activitys (AA) in 1 proteins; Carbohydrate-Binding Modules (CBM) in 14 proteins

GH1 (5): STW0522ENT51_34400 [BBV72438.1]; STW0522ENT51_31040 [BBV72102.1]; STW0522ENT51_35830 [BBV72581.1]; STW0522ENT51_00480 [BBV69046.1]; STW0522ENT51_13700 [BBV70368.1]
GH2 (1): STW0522ENT51_10120 (LacZ) [BBV70010.1]
GH3 (3): STW0522ENT51_16880 (NagZ) [BBV70686.1]; STW0522ENT51_18220 [BBV70820.1]; STW0522ENT51_28630 [BBV71861.1]
GH4 (3): STW0522ENT51_17800 [BBV70778.1]; STW0522ENT51_31760 [BBV72174.1]; STW0522ENT51_00210 [BBV69019.1]
GH5 (1): STW0522ENT51_05030 [BBV69501.1]
GH8 (3): STW0522ENT51_P30260 [BBV73739.1]; STW0522ENT51_41850 [BBV73183.1]; STW0522ENT51_41900 [BBV73188.1]
GH13 (7): STW0522ENT51_42130 [BBV73211.1]; STW0522ENT51_26710 [BBV71669.1]; STW0522ENT51_23630 [BBV71361.1]; STW0522ENT51_21230 [BBV71121.1]; STW0522ENT51_22070 [BBV71205.1]; STW0522ENT51_04530 [BBV69451.1]; STW0522ENT51_01460 [BBV69144.1]
GH18 (1): STW0522ENT51_17470 [BBV70745.1]
GH18+CBM5+CBM5 (1): STW0522ENT51_14420 [BBV70440.1]
GH19+CBM73 (1): STW0522ENT51_14440 [BBV70442.1]
GH20 (1): STW0522ENT51_04570 [BBV69455.1]
GH23 (5): STW0522ENT51_36480 (MltC) [BBV72646.1]; STW0522ENT51_25250 (EmtA) [BBV71523.1]; STW0522ENT51_32040 (MltF) [BBV72202.1]; STW0522ENT51_14430 [BBV70441.1]; STW0522ENT51_06060 [BBV69604.1]
GH23+CBM50+CBM50 (1): STW0522ENT51_08290 [BBV69827.1]
GH24 (3): STW0522ENT51_32800 (R) [BBV72278.1]; STW0522ENT51_41670 (fragment) [BBV73165.1]; STW0522ENT51_07320 [BBV69730.1]
GH31 (3): STW0522ENT51_43500 [BBV73348.1]; STW0522ENT51_13750 [BBV70373.1]; STW0522ENT51_00730 [BBV69071.1]
GH32 (2): STW0522ENT51_28400 [BBV71838.1]; STW0522ENT51_22240 [BBV71222.1]
GH36 (1): STW0522ENT51_43240 [BBV73322.1]
GH37 (2): STW0522ENT51_25210 (TreA) [BBV71519.1]; STW0522ENT51_41640 (TreF) [BBV73162.1]
GH38 (2): STW0522ENT51_12820 [BBV70280.1]; STW0522ENT51_04490 [BBV69447.1]
GH43 (1): STW0522ENT51_07170 [BBV69715.1]
GH43+CBM91 (1): STW0522ENT51_04720 [BBV69470.1]
GH65 (1): STW0522ENT51_23560 [BBV71354.1]
GH73 (2): STW0522ENT51_16550 (FlgJ) [BBV70653.1]; STW0522ENT51_01470 (BaX) [BBV69145.1]
GH77 (1): STW0522ENT51_40910 [BBV73089.1]
GH88 (1): STW0522ENT51_15570 [BBV70555.1]
GH102 (1): STW0522ENT51_35190 [BBV72517.1]
GH103 (1): STW0522ENT51_34240 [BBV72422.1]
GH105 (1): STW0522ENT51_26080 [BBV71606.1]
GH108 (1): STW0522ENT51_33440 [BBV72342.1]
GH127 (1): STW0522ENT51_01420 [BBV69140.1]
GH130 (1): STW0522ENT51_42120 [BBV73210.1]
GH154 (1): STW0522ENT51_15550 [BBV70553.1]
GH186 (2): STW0522ENT51_16240 (MdoG) [BBV70622.1]; STW0522ENT51_21350 (MdoD) [BBV71133.1]
GHnc (6): STW0522ENT51_P50140 [BBV73889.1]; STW0522ENT51_P20710 [BBV73671.1]; STW0522ENT51_P11430 [BBV73558.1]; STW0522ENT51_P30530 [BBV73766.1]; STW0522ENT51_00270 [BBV69025.1]; STW0522ENT51_16780 [BBV70676.1]
GT2 (11): STW0522ENT51_P30220 [BBV73735.1]; STW0522ENT51_36660 (PgaC) [BBV72664.1]; STW0522ENT51_16250 (MdoH) [BBV70623.1]; STW0522ENT51_41160 (ArnC) [BBV73114.1]; STW0522ENT51_28070 (WcaE) [BBV71805.1]; STW0522ENT51_28110 (WcaA) [BBV71809.1]; STW0522ENT51_41870 [BBV73185.1]; STW0522ENT51_10820 (GtrB) [BBV70080.1]; STW0522ENT51_00970 [BBV69095.1]; STW0522ENT51_01030 [BBV69101.1]; STW0522ENT51_00950 [BBV69093.1]
GT4 (8): STW0522ENT51_27900 [BBV71788.1]; STW0522ENT51_27960 (WcaL) [BBV71794.1]; STW0522ENT51_27860 [BBV71784.1]; STW0522ENT51_27890 [BBV71787.1]; STW0522ENT51_28020 (WcaI) [BBV71800.1]; STW0522ENT51_00990 [BBV69097.1]; STW0522ENT51_01110 [BBV69109.1]; STW0522ENT51_00980 [BBV69096.1]
GT5 (1): STW0522ENT51_40990 (GlgA) [BBV73097.1]
GT9 (3): STW0522ENT51_01000 [BBV69098.1]; STW0522ENT51_01050 [BBV69103.1]; STW0522ENT51_01060 [BBV69104.1]
GT19 (1): STW0522ENT51_08020 (LpxB) [BBV69800.1]
GT20 (1): STW0522ENT51_26370 (OtsA) [BBV71635.1]
GT26 (1): STW0522ENT51_42440 (WecG) [BBV73242.1]
GT28 (1): STW0522ENT51_06860 (MurG) [BBV69684.1]
GT30 (1): STW0522ENT51_00960 [BBV69094.1]
GT35 (2): STW0522ENT51_40980 [BBV73096.1]; STW0522ENT51_40920 [BBV73090.1]
GT51 (4): STW0522ENT51_31730 [BBV72171.1]; STW0522ENT51_40720 [BBV73070.1]; STW0522ENT51_38660 (MtgA) [BBV72864.1]; STW0522ENT51_07660 [BBV69764.1]
GT56 (1): STW0522ENT51_42460 (WecF) [BBV73244.1]
GT83 (1): STW0522ENT51_41130 (ArnT) [BBV73111.1]
GT119 (2): STW0522ENT51_06850 (FtsW) [BBV69683.1]; STW0522ENT51_12190 [BBV70217.1]
GT120 (1): STW0522ENT51_42450 (WzyE) [BBV73243.1]
GT121 (1): STW0522ENT51_01020 [BBV69100.1]
GTnc (3): STW0522ENT51_33370 [BBV72335.1]; STW0522ENT51_27870 (RfaG) [BBV71785.1]; STW0522ENT51_28090 [BBV71807.1]
CE4 (1): STW0522ENT51_15680 [BBV70566.1]
CE4+GH153 (1): STW0522ENT51_36650 (PgaB) [BBV72663.1]
CE8 (1): STW0522ENT51_13120 [BBV70310.1]
CE9 (1): STW0522ENT51_12420 [BBV70240.1]
CE11 (1): STW0522ENT51_06920 (LpxC) [BBV69690.1]
CEnc (1): STW0522ENT51_17810 (ChbG) [BBV70779.1]
AA10+CBM73 (1): STW0522ENT51_04580 [BBV69456.1]
CBM34+GH13 (1): STW0522ENT51_09490 [BBV69947.1]
CBM48+GH13 (4): STW0522ENT51_22060 [BBV71204.1]; STW0522ENT51_41010 (GlgX) [BBV73099.1]; STW0522ENT51_41020 (GlgB) [BBV73100.1]; STW0522ENT51_22080 [BBV71206.1]
CBM50 (4): STW0522ENT51_36970 [BBV72695.1]; STW0522ENT51_35700 [BBV72568.1]; STW0522ENT51_34710 [BBV72469.1]; STW0522ENT51_25890 [BBV71587.1]

Name of this entry: Enterobacter kobei STW0522-51.